Protein biosynthesis > ribosome biogenesis > small ribosomal subunit (SSU) > SSU processome > pre-40S ribosomal subunit nuclear assembly > assembly factor (ENP1)
Aquilegia oxysepala, MapMan bin assignment (PLAZA 5.0)

Identifier: 17.1.3.2.1.5
Parent bin: Protein biosynthesis > ribosome biogenesis > small ribosomal subunit (SSU) > SSU processome > pre-40S ribosomal subunit nuclear assembly

Genes assigned to this bin (2):
- Aqoxy1G02521
- Aqoxy5G01320
